Glycerophospholipid metabolism in Corynebacterium crudilactis

Class: Membrane lipid metabolism. Proteins placed by automatic annotation (unreviewed entries).

Member: glycerol-3-phosphate dehydrogenase [NAD(P)(+)] (EC 1.1.1.94); glycerol-3-phosphate dehydrogenase (NAD(+)) (EC 1.1.1.8). Genes: gpsA (ccrud_06440, A0A172QT55)
  sn-glycerol 3-phosphate + NAD(+) = dihydroxyacetone phosphate + NADH + H(+) [RHEA:11092]
  sn-glycerol 3-phosphate + NADP(+) = dihydroxyacetone phosphate + NADPH + H(+) [RHEA:11096]
